Organism: Phytohabitans suffuscus. Proteins placed by automatic annotation (unreviewed entries).

Sub-pathway: sn-glycerol 3-phosphate from glycerol
Step 1 of 1: glycerol kinase (EC 2.7.1.30). Genes: glpK_1 (Psuf_035910, A0A6F8YJZ6), glpK_2 (Psuf_035940, A0A6F8YK01)
  glycerol + ATP = sn-glycerol 3-phosphate + ADP + H(+) [RHEA:21644]

Pathway: glycerol degradation via glycerol kinase pathway (polyol metabolism) in Phytohabitans suffuscus.
